AGORA2 Scardovia inopinata F0304: Glutamate metabolism
Organism: Scardovia inopinata F0304
3 reactions and 4 genes.

- D-Glutamate ⇌ L-glutamate in the cytosol. glutamate racemase (EC 5.1.1.3), encoded by 641146.3.1358.peg.
- ATP + L-glutamate + Ammonium → ADP + L-glutamine + H+ + phosphate in the cytosol. Glutamine Synthetase (EC 6.3.1.2), encoded by 641146.3.1422_18.peg or 641146.3.604_18.peg.
- L-glutamate + H2O + NADP+ ⇌ 2-Oxoglutarate + H+ + NADPH + Ammonium in the cytosol. glutamate dehydrogenase (NADP) (EC 1.4.1.4), encoded by 641146.3.498_8.peg.

Genes: 641146.3.1422_18.peg, 641146.3.604_18.peg, 641146.3.498_8.peg, 641146.3.1358.peg